AGORA2 Bifidobacterium longum ERR2221351: Cholesterol metabolism
Organism: Bifidobacterium longum ERR2221351
3 reactions and 1 gene.

1. Dimethylallyltranstransferase (DMATT), EC 2.5.1.1
   Dimethylallyl diphosphate + Isopentenyl diphosphate → Geranyl diphosphate + Diphosphate  (cytosol)
   Genes: unknown genes and ERR2221351.contigs.RAST.CDS.1015 and unknown gene

2. Geranyltranstransferase (GRTT), EC 2.5.1.10
   Geranyl diphosphate + Isopentenyl diphosphate → Farnesyl diphosphate + Diphosphate  (cytosol)
   Genes: unknown genes and ERR2221351.contigs.RAST.CDS.1015

3. Farnesyltranstransferase (FRTT), EC 2.5.1.29
   Farnesyl diphosphate + Isopentenyl diphosphate → 2-trans,6-trans,10-trans-geranylgeranyl diphosphate(3-) + Diphosphate  (cytosol)
   Genes: ERR2221351.contigs.RAST.CDS.1015